Glycine, serine and threonine metabolism in Sneathiella glossodoripedis JCM 23214
Subsystem of EMBL GEMs Sneathiella glossodoripedis JCM 23214, a genome-scale metabolic model of Sneathiella glossodoripedis JCM 23214. It holds 3 reactions and 5 genes.
The model file names no subsystems; reactions are grouped by the subsystem or pathway that their identifiers have in BiGG, VMH, KEGG or MetaCyc, so a group may be only a fragment of its pathway.

1. Betaine-aldehyde dehydrogenase (BETALDHx), EC 1.2.1.8
   Betaine aldehyde + H2O + NAD+ => Glycine betaine + 2 H+ + NADH  (cytosol)
   Genes: WP_025899561.1 or WP_025899697.1

2. Glycine-cleavage complex (GCCa), EC 1.4.4.2
   Glycine + H+ + Lipoylprotein => CO2 + S Aminomethyldihydrolipoylprotein  (cytosol)
   Genes: WP_025898175.1 and WP_025898176.1 and WP_025898177.1

3. Dihydrolipoamide dehydrogenase (LPD5)
   NAD+ + Dihydrolipoyl carrier protein LarG => H+ + NADH + Lipoyl carrier protein LarG  (cytosol)

Genes: WP_025899561.1, WP_025899697.1, WP_025898175.1, WP_025898176.1, WP_025898177.1